Organism: Solanum tuberosum
Source: MapMan bin assignment (Mercator4 v7, UniTato)

Rhamnosyltransferase *(RRT) (5):
Soltu.DM.03G028860, Soltu.DM.05G000090, Soltu.DM.06G025360, Soltu.DM.12G014420, Soltu.DM.01G009970

1,5-alpha-arabinosyltransferase *(ARAD) (1):
Soltu.DM.02G011550

Beta-1,4-galactosyltransferase *(GALS) (3):
Soltu.DM.02G022030, Soltu.DM.04G038200, Soltu.DM.10G000250

O-fucosyltransferase *(PAGR) (1):
Soltu.DM.05G010080

MapMan bin: Cell wall organisation > pectin > rhamnogalacturonan I > biosynthesis
Identifier: 21.3.2.1
Parent bin: Cell wall organisation > pectin > rhamnogalacturonan I
Child terms with annotated genes: Cell wall organisation > pectin > rhamnogalacturonan I > biosynthesis > rhamnosyltransferase *(RRT) (5); Cell wall organisation > pectin > rhamnogalacturonan I > biosynthesis > 1,5-alpha-arabinosyltransferase *(ARAD) (1); Cell wall organisation > pectin > rhamnogalacturonan I > biosynthesis > beta-1,4-galactosyltransferase *(GALS) (3); Cell wall organisation > pectin > rhamnogalacturonan I > biosynthesis > O-fucosyltransferase *(PAGR) (1)
